# Photosynthesis > photophosphorylation > photosystem II > photosynthetic acclimation > thylakoid grana stacking > regulatory factor (CURT)

Organism: Elaeis guineensis
Source: MapMan bin assignment (PLAZA 5.0)

Genes assigned to this bin (8):
p5.00_sc00001_p0924, p5.00_sc00002_p0456, p5.00_sc00004_p0385, p5.00_sc00049_p0152, p5.00_sc00068_p0093, p5.00_sc00116_p0088, p5.00_sc00360_p0023, p5.00_sc00807_p0002

Identifier: 1.1.1.5.4.2
Parent bin: Photosynthesis > photophosphorylation > photosystem II > photosynthetic acclimation > thylakoid grana stacking
